Organism: Haloprofundus halobius SEDH52, genome GCF_020097835.1 (Euryarchaeota); 9 of 11 orthologous groups of one pathway present.

- ThiC, 4-amino-2-methyl-5-hydroxymethylpyrimidine (HMP) synthase ThiC (COG0422; EC 4.1.99.17): LAQ74_RS08020 (WP_224336915.1, 480 aa)
  5-amino-1-(5-phospho-beta-D-ribosyl)imidazole + S-adenosyl-L-methionine = 4-amino-2-methyl-5-(phosphooxymethyl)pyrimidine + CO + 5'-deoxyadenosine + formate + L-methionine + 3 H(+)
- ThiD, Hydroxymethylpyrimidine/phosphomethylpyrimidine kinase (COG0351; EC 2.7.1.49;EC 2.7.4.7): LAQ74_RS18035 (WP_224337496.1, 281 aa)
  4-amino-5-hydroxymethyl-2-methylpyrimidine + ATP = 4-amino-2-methyl-5-(phosphooxymethyl)pyrimidine + ADP + H(+); 4-amino-2-methyl-5-(phosphooxymethyl)pyrimidine + ATP = 4-amino-2-methyl-5-(diphosphooxymethyl)pyrimidine + ADP
- ThiS, Sulfur carrier protein ThiS (COG2104): LAQ74_RS14060 (WP_224333163.1, 66 aa)
- ThiE, Thiamine monophosphate synthase (COG0352; EC 2.5.1.3): LAQ74_RS18020 (WP_224337489.1, 210 aa)
  (1) 2-[(2R,5Z)-2-carboxy-4-methylthiazol-5(2H)-ylidene]ethyl phosphate + 4-amino-2-methyl-5-(diphosphooxymethyl)pyrimidine + 2 H(+) = thiamine phosphate + CO2 + diphosphate. (2) 2-(2-carboxy-4-methylthiazol-5-yl)ethyl phosphate + 4-amino-2-methyl-5-(diphosphooxymethyl)pyrimidine + 2 H(+) = thiamine phosphate + CO2 + diphosphate. (3) 4-methyl-5-(2-phosphooxyethyl)-thiazole + 4-amino-2-methyl-5-(diphosphooxymethyl)pyrimidine + H(+) = thiamine phosphate + diphosphate
- ThiI, Adenylyl- and sulfurtransferase ThiI (COG0301; EC 2.8.1.4): LAQ74_RS05510 (WP_224337132.1, 392 aa)
  [ThiI sulfur-carrier protein]-S-sulfanyl-L-cysteine + a uridine in tRNA + 2 reduced [2Fe-2S]-[ferredoxin] + ATP + H(+) = [ThiI sulfur-carrier protein]-L-cysteine + a 4-thiouridine in tRNA + 2 oxidized [2Fe-2S]-[ferredoxin] + AMP + diphosphate
- ThiH, 2-iminoacetate synthase ThiH (COG1060; EC 4.1.99.19): LAQ74_RS01120 (WP_224333941.1, 465 aa), LAQ74_RS01135 (WP_224333944.1, 384 aa)
  L-tyrosine + S-adenosyl-L-methionine + NADPH = 2-iminoacetate + 4-methylphenol + 5'-deoxyadenosine + L-methionine + NADP(+)
- ThiL, Thiamine monophosphate kinase (COG0611; EC 2.7.4.16): LAQ74_RS16830 (WP_224333712.1, 293 aa)
  thiamine phosphate + ATP = thiamine diphosphate + ADP
- ThiM, Hydroxyethylthiazole kinase (COG2145; EC 2.7.1.50): LAQ74_RS18025 (WP_224337491.1, 278 aa)
  5-(2-hydroxyethyl)-4-methylthiazole + ATP = 4-methyl-5-(2-phosphooxyethyl)-thiazole + ADP + H(+)
- ThiR, Thiamin biosynthesis enzyme, contains thiamin monophosphate synthase domain (COG1992): LAQ74_RS11000 (WP_224332594.1, 300 aa)
Not found in this genome: ThiG (COG2022), ThiN (COG1564)

Pathway or system: Thiamine biosynthesis.
